A KEGG organism pathway
Organism: Tachyglossus aculeatus (Australian echidna) (Eukaryotes > Animals > Mammals > Monotremata)
Derived from the reference map by orthology, which does not show that the pathway is active here.
Only part of this genome's gene assignments is listed here.

Interactions and regulation (reference wiring, genes placed by orthology):
- EGF activates EGFR.
- EGFR activates PLCG1/PLCG2, STAT5B, CRK/CRKL/119943490 [CRK] and SHC1/SHC2 by phosphorylation.
- EGFR activates SRC and GRB2.
- PLCG1/PLCG2 is linked to CAMK2A group (CAMK2A, CAMK2G, CAMK2B, CAMK2D) via D-myo-Inositol 1,4,5-trisphosphate.
- PLCG1/PLCG2 is linked to PRKCA/PRKCB/PRKCG via Diacylglycerol.
- SRC activates PTK2 by phosphorylation.
- CRK/CRKL/119943490 [CRK] activates ABL1/ABL2.
- SHC1/SHC2 activates GRB2.
- GRB2 activates SOS1/SOS2.
- SOS1/SOS2 activates HRAS/KRAS/NRAS.
- HRAS/KRAS/NRAS activates BRAF/RAF1/ARAF.
- BRAF/RAF1/ARAF activates MAP2K1/MAP2K2 by phosphorylation.
- MAP2K1/MAP2K2 activates MAPK3 by phosphorylation.
- MAPK3 activates MYC and ELK1 by phosphorylation.
- GRB2 activates GAB1.
- GAB1 activates PIK3CB group (PIK3CB, PIK3CD, PIK3CA, PIK3R1, PIK3R2, 119939968 [PIK3R1_2_3]).
- PIK3CB group is linked to AKT1/AKT3/AKT2 via Phosphatidylinositol-3,4,5-trisphosphate.
- AKT1/AKT3/AKT2 activates MTOR by phosphorylation.
- AKT1/AKT3/AKT2 inhibits BAD, GSK3B, CDKN1B and CDKN1A by phosphorylation.
- MTOR activates RPS6KB1/RPS6KB2 by phosphorylation.
- EGFR activates PLCG1/PLCG2, CBL/CBLB, STAT5B and CRK/CRKL/119943490 [CRK] by phosphorylation.
- EGFR activates SRC and GRB2.
- EGFR acts indirectly on NCK1.
- NCK1 activates PAK1 group (PAK1, PAK2, PAK3, PAK5, PAK6).
- PAK1 group acts indirectly on MAP2K4/MAP2K7.
- MAP2K4/MAP2K7 activates MAPK8/MAPK10/MAPK9 by phosphorylation.
- MAPK8/MAPK10/MAPK9 activates JUN and ELK1 by phosphorylation.
- TGFA activates EGFR.
- AREG activates EGFR.
- HBEGF activates EGFR and ERBB4.
- ERBB4 activates SHC1/SHC2 by phosphorylation.
- ERBB4 activates GRB2 and PIK3CB group.
- ERBB4 activates STAT5B by phosphorylation.
- EREG activates EGFR and ERBB4.
- ERBB2 activates SHC1/SHC2 by phosphorylation.
- ERBB2 activates GRB2.
- NRG2 activates ERBB3 and ERBB4.
- ERBB3 activates PIK3CB group.
- The complex of ERBB3 + ERBB2 activates SHC1/SHC2 by phosphorylation.
- The complex of ERBB3 + ERBB2 activates GRB2.
- NRG3 activates ERBB4.
- NRG4 activates ERBB4.
- The complex of ERBB4 + ERBB2 activates SHC1/SHC2 by phosphorylation.
- The complex of ERBB4 + ERBB2 activates GRB2 and PIK3CB group.

Genes:
- PIK3CB (119925316): phosphatidylinositol-4,5-bisphosphate 3-kinase catalytic subunit alpha/beta/delta [K00922; EC 2.7.1.153]
- PIK3CD (119928657): phosphatidylinositol-4,5-bisphosphate 3-kinase catalytic subunit alpha/beta/delta [K00922; EC 2.7.1.153]
- PIK3CA (119950473): phosphatidylinositol-4,5-bisphosphate 3-kinase catalytic subunit alpha/beta/delta [K00922; EC 2.7.1.153]
- PLCG1 (119931346): phosphatidylinositol phospholipase C, gamma-1 [K01116; EC 3.1.4.11]
- BAD (119943754): Bcl-2-antagonist of cell death [K02158]
- 119939968: phosphoinositide-3-kinase regulatory subunit alpha/beta/delta [K02649]
- PIK3R1 (119944606): phosphoinositide-3-kinase regulatory subunit alpha/beta/delta [K02649]
- PIK3R2 (119950141): phosphoinositide-3-kinase regulatory subunit alpha/beta/delta [K02649]
- PRKCA (119937530): classical protein kinase C alpha type [K02677; EC 2.7.11.13]
- HRAS (119943939): GTPase HRas [K02833]
- GSK3B (119938249): glycogen synthase kinase 3 beta [K03083; EC 2.7.11.26]
- SOS1 (119919742): son of sevenless [K03099]
- SOS2 (119936718): son of sevenless [K03099]
- EGF (119935692): epidermal growth factor [K04357]
- EGFR (119940123): epidermal growth factor receptor [K04361; EC 2.7.10.1]
- GRB2 (119921987): growth factor receptor-bound protein 2 [K04364]
- BRAF (119933004): B-Raf proto-oncogene serine/threonine-protein kinase [K04365; EC 2.7.11.1]
- RAF1 (119950321): RAF proto-oncogene serine/threonine-protein kinase [K04366; EC 2.7.11.1]
- MAP2K1 (119946061): mitogen-activated protein kinase kinase 1 [K04368; EC 2.7.12.2]
- MAP2K2 (119949207): mitogen-activated protein kinase kinase 2 [K04369; EC 2.7.12.2]
- MAPK3 (119942057): mitogen-activated protein kinase 1/3 [K04371; EC 2.7.11.24]
- ELK1 (119929980): ETS domain-containing protein Elk-1 [K04375]
- MYC (119940161): Myc proto-oncogene protein [K04377]
- PAK1 (119941465): p21-activated kinase 1 [K04409; EC 2.7.11.1]
- PAK2 (119931143): p21-activated kinase 2 [K04410; EC 2.7.11.1]
- MAP2K4 (119923470): mitogen-activated protein kinase kinase 4 [K04430; EC 2.7.12.2]
- MAP2K7 (119919784): mitogen-activated protein kinase kinase 7 [K04431; EC 2.7.12.2]
- CRK (119939208): C-crk adapter molecule crk [K04438]
- CRKL (119942445): C-crk adapter molecule crk [K04438]
- 119943490: C-crk adapter molecule crk [K04438]
- MAPK8 (119925914): mitogen-activated protein kinase 8/9/10 (c-Jun N-terminal kinase) [K04440; EC 2.7.11.24]
- MAPK10 (119947643): mitogen-activated protein kinase 8/9/10 (c-Jun N-terminal kinase) [K04440; EC 2.7.11.24]
- MAPK9 (119949288): mitogen-activated protein kinase 8/9/10 (c-Jun N-terminal kinase) [K04440; EC 2.7.11.24]
- JUN (119933602): transcription factor AP-1 [K04448]
- AKT1 (119920101): RAC serine/threonine-protein kinase [K04456; EC 2.7.11.1]
- AKT3 (119940742): RAC serine/threonine-protein kinase [K04456; EC 2.7.11.1]
- AKT2 (119945990): RAC serine/threonine-protein kinase [K04456; EC 2.7.11.1]
- CAMK2A (119919699): calcium/calmodulin-dependent protein kinase (CaM kinase) II [K04515; EC 2.7.11.17]
- CAMK2G (119925404): calcium/calmodulin-dependent protein kinase (CaM kinase) II [K04515; EC 2.7.11.17]
- CAMK2B (119935067): calcium/calmodulin-dependent protein kinase (CaM kinase) II [K04515; EC 2.7.11.17]
- CAMK2D (119935597): calcium/calmodulin-dependent protein kinase (CaM kinase) II [K04515; EC 2.7.11.17]
- RPS6KB1 (119939109): ribosomal protein S6 kinase beta [K04688; EC 2.7.11.1]
- RPS6KB2 (119943361): ribosomal protein S6 kinase beta [K04688; EC 2.7.11.1]
- CBL (119934924): E3 ubiquitin-protein ligase CBL [K04707; EC 2.3.2.27]
- ERBB2 (119934245): receptor tyrosine-protein kinase erbB-2 [K05083; EC 2.7.10.1]
- ERBB3 (119933095): receptor tyrosine-protein kinase erbB-3 [K05084; EC 2.7.10.1]
- ERBB4 (119930594): receptor tyrosine-protein kinase erbB-4 [K05085; EC 2.7.10.1]
- NRG2 (119949411): neuregulin 2 [K05456]
- NRG3 (119925302): neuregulin 3 [K05457]
- NRG4 (119945762): neuregulin 4 [K05458]
- SRC (119931526): tyrosine-protein kinase Src [K05704; EC 2.7.10.2]
- PTK2 (119940442): focal adhesion kinase 1 [K05725; EC 2.7.10.2]
- PAK3 (119929809): p21-activated kinase 3 [K05733; EC 2.7.11.1]
- PAK6 (119920957): p21-activated kinase 6 [K05735; EC 2.7.11.1]
- PAK5 (119932426): p21-activated kinase 5 [K05736; EC 2.7.11.1]
- PLCG2 (119934772): phosphatidylinositol phospholipase C, gamma-2 [K05859; EC 3.1.4.11]
- SHC1 (119947308): SHC-transforming protein 1 [K06279]
- ABL1 (119927385): abelson tyrosine-protein kinase 1 [K06619; EC 2.7.10.2]
- CDKN1B (119935118): cyclin-dependent kinase inhibitor 1B [K06624]
- CDKN1A (119930620): cyclin-dependent kinase inhibitor 1A [K06625]
- MTOR (119928157): serine/threonine-protein kinase mTOR [K07203; EC 2.7.11.1]
- NCK1 (119929800): NCK adaptor protein 1 [K07365]
- KRAS (119948840): GTPase KRas [K07827]
- NRAS (119930533): GTPase NRas [K07828]
- HBEGF (119949609): heparin-binding EGF-like growth factor [K08523]
- TGFA (119928651): transforming growth factor, alpha [K08774]
- ARAF (119929470): A-Raf proto-oncogene serine/threonine-protein kinase [K08845; EC 2.7.11.1]
- ABL2 (119937957): abelson tyrosine-protein kinase 2 [K08887; EC 2.7.10.2]
- GAB1 (119935592): GRB2-associated-binding protein 1 [K09593]
- AREG (119939660): amphiregulin [K09782]
- EREG (119939703): epiregulin [K09784]
- STAT5B (119934114): signal transducer and activator of transcription 5B [K11224]
- SHC2 (119950507): SHC-transforming protein 2 [K17447]
- PRKCB (119941816): classical protein kinase C beta type [K19662; EC 2.7.11.13]
- PRKCG (119933556): classical protein kinase C gamma type [K19663; EC 2.7.11.13]
- CBLB (119945085): E3 ubiquitin-protein ligase CBL-B [K22517; EC 2.3.2.27]

This pathway is ErbB signaling pathway - Tachyglossus aculeatus (Australian echidna).
KEGG pathway tacu04012
Class: Environmental Information Processing > Signal transduction
